Carotenoid biosynthesis - Nitrosospira multiformis
KEGG pathway nmu00906
Organism: Nitrosospira multiformis (Prokaryotes > Bacteria > Betaproteobacteria > Nitrosospira)
Derived from the reference map by orthology, which does not show that the pathway is active here.
Class: Metabolism > Metabolism of terpenoids and polyketides

Reactions
Geranylgeranyl diphosphate => Prephytoene diphosphate. 2 Geranylgeranyl diphosphate <=> Diphosphate + Prephytoene diphosphate (R02065, EC 2.5.1.32). Catalysed by 15-cis-phytoene synthase: Nmul_A2343.
Prephytoene diphosphate => 15-cis-Phytoene. Prephytoene diphosphate <=> Diphosphate + 15-cis-Phytoene (R04218, EC 2.5.1.32). Catalysed by 15-cis-phytoene synthase: Nmul_A2343.
Prephytoene diphosphate => 15-cis-Phytoene. Prephytoene diphosphate <=> all-trans-Phytoene + Diphosphate (R07270, EC 2.5.1.32). Catalysed by 15-cis-phytoene synthase: Nmul_A2343.
